Flagellar assembly - Geobacillus thermocatenulatus
KEGG pathway gtm02040
Organism: Geobacillus thermocatenulatus (Prokaryotes > Bacteria > Bacilli > Geobacillus)
The steps and any description are KEGG's general ones. This genome's genes are matched to them by orthology.
Class: Cellular Processes > Cell motility

Genes:
  GT3921_13430: flagellar hook-basal body complex protein FliE [K02408]
  GT3921_13425: flagellar M-ring protein FliF [K02409]
  GT3921_13420: flagellar motor switch protein FliG [K02410]
  GT3921_13415: flagellar assembly protein FliH [K02411]
  GT3921_13410: flagellar protein export ATPase FliI [K02412; EC 7.4.2.8]
  GT3921_13405: flagellar export protein FliJ [K02413]
  GT3921_13395: flagellar hook-length control protein [K02414]
  GT3921_13375: flagellar basal body-associated protein FliL [K02415]
  GT3921_13370: flagellar motor switch protein FliM [K02416]
  GT3921_13365: flagellar motor switch phosphatase FliY [K02417]
  GT3921_13355: flagellar protein [K02418]
  GT3921_13350: flagellar biosynthetic protein FliP [K02419]
  GT3921_13345: EscS/YscS/HrcS family type III secretion system export apparatus protein [K02420]
  GT3921_13340: flagellar biosynthetic protein FliR [K02421]
  GT3921_13330: flagellar biosynthesis protein FlhA [K02400]
  GT3921_13335: flagellar biosynthesis protein FlhB [K02401]
  GT3921_13440: flagellar basal body rod protein FlgB [K02387]
  GT3921_13435: flagellar basal body rod protein FlgC [K02388]
  GT3921_13390: flagellar hook assembly protein FlgD [K02389]
  flgG (GT3921_13385): flagellar basal body rod protein FlgG [K02390]
  GT3921_02280: flagellar biosynthesis protein FlgC [K02391]
  GT3921_02285: flagellar biosynthesis protein FlgG [K02392]
  GT3921_03405: flagellar hook-associated protein FlgK [K02396]
  GT3921_03410: flagellar hook-associated protein FlgL [K02397]
  GT3921_03380: flagellin [K02406]
  GT3921_03430: flagellin [K02406]
  GT3921_03530: flagellar cap protein FliD [K02407]
  GT3921_03375: flagellar export chaperone FliS [K02422]
  GT3921_03535: flagellar export chaperone FliS [K02422]
  GT3921_03540: flagellar protein FliT [K02423]
  GT3921_06785: flagellar motor protein MotA [K02556]
  GT3921_06780: flagellar motor protein MotB [K02557]
  GT3921_03395: flagellar biosynthesis anti-sigma factor FlgM [K02398]
  GT3921_07065: RNA polymerase sigma factor RpoD [K03086]
  GT3921_03805: RNA polymerase factor sigma-54 [K03092]
  GT3921_13290: RNA polymerase subunit sigma [K02405]
